8 > 1 > 6 > 2 > 1 > 4
Solanum tuberosum, MapMan bin assignment (Mercator4 v7, UniTato)

Identifier: 8.1.6.2.1.4
Parent bin: Secondary metabolism > terpenoid biosynthesis > carotenoid biosynthesis > xanthophylls > carotenoid hydroxylase activities

Genes assigned to this bin (1):
- Soltu.DM.05G016400
